Pathway: Quorum sensing - Mycolicibacterium austroafricanum
KEGG pathway maus02024
Organism: Mycolicibacterium austroafricanum (Prokaryotes > Bacteria > Actinomycetota > Mycolicibacterium)
The steps and any description are KEGG's general ones. This genome's genes are matched to them by orthology.
Only part of this genome's gene assignments is listed here.
Class: Cellular Processes > Cellular community - prokaryotes

[Genes]
* JN090_06205: 3-deoxy-7-phosphoheptulonate synthase [K01626; EC 2.5.1.54]
* JN090_17670: 3-deoxy-7-phosphoheptulonate synthase class II [K01626; EC 2.5.1.54]
* JN090_17715: long-chain fatty acid--CoA ligase [K01897; EC 6.2.1.3]
* JN090_28730: ABC transporter ATP-binding protein [K02052]
* secA (JN090_07710): preprotein translocase subunit SecA [K03070; EC 7.4.2.8]
* secA2 (JN090_15095): preprotein translocase subunit SecA [K03070; EC 7.4.2.8]
* secE (JN090_04910): preprotein translocase subunit SecE [K03073]
* secG (JN090_12650): preprotein translocase subunit SecG [K03075]
* secY (JN090_05490): preprotein translocase subunit SecY [K03076]
* ffh (JN090_09850): signal recognition particle subunit SRP54 [K03106; EC 3.6.5.4]
* ftsY (JN090_09830): fused signal recognition particle receptor [K03110]
* yajC (JN090_11970): preprotein translocase subunit YajC [K03210]
* yidC (JN090_29875): YidC/Oxa1 family membrane protein insertase [K03217]
* ribD (JN090_12500): diaminohydroxyphosphoribosylaminopyrimidine deaminase / 5-amino-6-(5-phosphoribosylamino)uracil reductase [K11752; EC 3.5.4.26, 1.1.1.193]
